# Cell cycle organisation > mitosis and meiosis > meiotic recombination > meiotic double strand break initiation > meiotic topoisomerase-VI complex > component a/SPO11

Organism: Oryza sativa ssp. japonica
Source: MapMan bin assignment (PLAZA 5.0)

Genes assigned to this bin (2):
- SPO11-1 (meiotic recombination protein SPO11-1)
- OsSPO11B (meiotic recombination protein SPO11-2-like)

Identifier: 13.3.5.2.1.1
Parent bin: Cell cycle organisation > mitosis and meiosis > meiotic recombination > meiotic double strand break initiation > meiotic topoisomerase-VI complex
